# RNA processing > organelle machinery > plastidial mRNA stabilisation > ribonucleoprotein (CP33b)

Organism: Oryza sativa Kitaake
Source: MapMan bin assignment (PLAZA 5.0)

Genes assigned to this bin (1):
- OsKitaake04g243400

Identifier: 16.11.2.4
Parent bin: RNA processing > organelle machinery > plastidial mRNA stabilisation
